Organism: Kryptolebias marmoratus. Proteins placed by automatic annotation (unreviewed entries).

Sub-pathway: 5-aminolevulinate from glycine
Step 1 of 1: 5-aminolevulinate synthase (EC 2.3.1.37). Genes: ENSKMAG00000011370.1 (A0A3Q3AUP3), ENSKMAG00000014415.1 (A0A3Q3B5I7)
  succinyl-CoA + glycine + H(+) = 5-aminolevulinate + CO2 + CoA [RHEA:12921]

Sub-pathway: coproporphyrinogen-III from 5-aminolevulinate
Step 1 of 4: porphobilinogen synthase (EC 4.2.1.24). Genes: ENSKMAG00000008830.1 (A0A3Q3A744)
  2 5-aminolevulinate = porphobilinogen + 2 H2O + H(+) [RHEA:24064]
Step 2 of 4: hydroxymethylbilane synthase (EC 2.5.1.61). Genes: ENSKMAG00000006345.1 (A0A3Q3F4A0)
  4 porphobilinogen + H2O = hydroxymethylbilane + 4 NH4(+) [RHEA:13185]
Step 3 of 4: uroporphyrinogen-III synthase (EC 4.2.1.75). Genes: ENSKMAG00000013364.1 (A0A3Q3AM93)
  hydroxymethylbilane = uroporphyrinogen III + H2O [RHEA:18965]
Step 4 of 4: uroporphyrinogen decarboxylase (EC 4.1.1.37). Genes: ENSKMAG00000021030.1 (A0A3Q3BG42)
  uroporphyrinogen III + 4 H(+) = coproporphyrinogen III + 4 CO2 [RHEA:19865]
  uroporphyrinogen I + 4 H(+) = coproporphyrinogen I + 4 CO2 [RHEA:31239]

Sub-pathway: protoporphyrinogen-IX from coproporphyrinogen-III (O2 route)
Step 1 of 1: coproporphyrinogen oxidase (EC 1.3.3.3). Genes: ENSKMAG00000022103.1 (A0A3Q3H319)
  coproporphyrinogen III + O2 + 2 H(+) = protoporphyrinogen IX + 2 CO2 + 2 H2O [RHEA:18257]

Sub-pathway: protoporphyrin-IX from protoporphyrinogen-IX
Step 1 of 1: protoporphyrinogen oxidase (EC 1.3.3.4). Genes: ENSKMAG00000007748.1 (A0A3Q3AGB3)
  protoporphyrinogen IX + 3 O2 = protoporphyrin IX + 3 H2O2 [RHEA:25576]

Pathway: protoporphyrin-IX biosynthesis (porphyrin-containing compound metabolism) in Kryptolebias marmoratus.
